A KEGG organism pathway
Organism: Hemiscyllium ocellatum (epaulette shark) (Eukaryotes > Animals > other Vertebrates > Cartilaginous fishes)
Genes are placed on KEGG's reference pathway by orthology. The organism may not use every step.

## Reaction sequence 1
Step 1: (6Z,9Z,12Z,15Z,18Z,21Z)-Tetracosahexaenoyl-CoA => (2E,6Z,9Z,12Z,15Z,18Z,21Z)-Tetracosaheptaenoyl-CoA. (6Z,9Z,12Z,15Z,18Z,21Z)-Tetracosahexaenoyl-CoA + Oxygen <=> (2E,6Z,9Z,12Z,15Z,18Z,21Z)-Tetracosaheptaenoyl-CoA + Hydrogen peroxide (R07934, EC 1.3.3.6). Catalysed by acyl-CoA oxidase: acox3 (132816907), acox1 (132827689).
Step 2: (2E,6Z,9Z,12Z,15Z,18Z,21Z)-Tetracosaheptaenoyl-CoA => (3R,6Z,9Z,12Z,15Z,18Z,21Z)-3-Hydroxytetracosahexaenoyl-CoA. (3R,6Z,9Z,12Z,15Z,18Z,21Z)-3-Hydroxytetracosahexaenoyl-CoA <=> (2E,6Z,9Z,12Z,15Z,18Z,21Z)-Tetracosaheptaenoyl-CoA + H2O (R07935, EC 4.2.1.119). Catalysed by (3R)-3-hydroxyacyl-CoA dehydrogenase / 3a,7a,12a-trihydroxy-5b-cholest-24-enoyl-CoA hydratase / enoyl-CoA hydratase 2: hsd17b4 (132827888).
Step 3: (3R,6Z,9Z,12Z,15Z,18Z,21Z)-3-Hydroxytetracosahexaenoyl-CoA => (6Z,9Z,12Z,15Z,18Z,21Z)-3-Oxotetracosahexaenoyl-CoA. (3R,6Z,9Z,12Z,15Z,18Z,21Z)-3-Hydroxytetracosahexaenoyl-CoA + NAD+ <=> (6Z,9Z,12Z,15Z,18Z,21Z)-3-Oxotetracosahexaenoyl-CoA + NADH + H+ (R07936, EC 1.1.1.-). Catalysed by (3R)-3-hydroxyacyl-CoA dehydrogenase / 3a,7a,12a-trihydroxy-5b-cholest-24-enoyl-CoA hydratase / enoyl-CoA hydratase 2: hsd17b4.
Step 4: (6Z,9Z,12Z,15Z,18Z,21Z)-3-Oxotetracosahexaenoyl-CoA => (4Z,7Z,10Z,13Z,16Z,19Z)-Docosahexaenoyl-CoA. (4Z,7Z,10Z,13Z,16Z,19Z)-Docosahexaenoyl-CoA + Acetyl-CoA <=> CoA + (6Z,9Z,12Z,15Z,18Z,21Z)-3-Oxotetracosahexaenoyl-CoA (R07937, EC 2.3.1.16, 2.3.1.176). Catalysed by acetyl-CoA acyltransferase 1: acaa1 (132815867); sterol carrier protein 2: scp2a (132818742).
Step 5: New starting compound: (6Z,9Z,12Z,15Z,18Z)-Tetracosapentaenoyl-CoA => (2E,6Z,9Z,12Z,15Z,18Z)-Tetracosahexaenoyl-CoA. (6Z,9Z,12Z,15Z,18Z)-Tetracosapentaenoyl-CoA + Oxygen <=> (2E,6Z,9Z,12Z,15Z,18Z)-Tetracosahexaenoyl-CoA + Hydrogen peroxide (R07950, EC 1.3.3.6). Catalysed by acyl-CoA oxidase: acox3, acox1.
Step 6: (2E,6Z,9Z,12Z,15Z,18Z)-Tetracosahexaenoyl-CoA => (3R,6Z,9Z,12Z,15Z,18Z)-3-Hydroxytetracosapentaenoyl-CoA. (3R,6Z,9Z,12Z,15Z,18Z)-3-Hydroxytetracosapentaenoyl-CoA <=> (2E,6Z,9Z,12Z,15Z,18Z)-Tetracosahexaenoyl-CoA + H2O (R07951, EC 4.2.1.119). Catalysed by (3R)-3-hydroxyacyl-CoA dehydrogenase / 3a,7a,12a-trihydroxy-5b-cholest-24-enoyl-CoA hydratase / enoyl-CoA hydratase 2: hsd17b4.
Step 7: (3R,6Z,9Z,12Z,15Z,18Z)-3-Hydroxytetracosapentaenoyl-CoA => (6Z,9Z,12Z,15Z,18Z)-3-Oxotetracosapentaenoyl-CoA. (3R,6Z,9Z,12Z,15Z,18Z)-3-Hydroxytetracosapentaenoyl-CoA + NAD+ <=> (6Z,9Z,12Z,15Z,18Z)-3-Oxotetracosapentaenoyl-CoA + NADH + H+ (R07952, EC 1.1.1.-). Catalysed by (3R)-3-hydroxyacyl-CoA dehydrogenase / 3a,7a,12a-trihydroxy-5b-cholest-24-enoyl-CoA hydratase / enoyl-CoA hydratase 2: hsd17b4.
Step 8: (6Z,9Z,12Z,15Z,18Z)-3-Oxotetracosapentaenoyl-CoA => (4Z,7Z,10Z,13Z,16Z)-Docosapentaenoyl-CoA. (4Z,7Z,10Z,13Z,16Z)-Docosapentaenoyl-CoA + Acetyl-CoA <=> CoA + (6Z,9Z,12Z,15Z,18Z)-3-Oxotetracosapentaenoyl-CoA (R07953, EC 2.3.1.16, 2.3.1.176). Catalysed by acetyl-CoA acyltransferase 1: acaa1; sterol carrier protein 2: scp2a.

## Further reactions
  (4Z,7Z,10Z,13Z,16Z,19Z)-Docosahexaenoyl-CoA => (4Z,7Z,10Z,13Z,16Z,19Z)-Docosahexaenoic acid. (4Z,7Z,10Z,13Z,16Z,19Z)-Docosahexaenoyl-CoA + H2O <=> CoA + (4Z,7Z,10Z,13Z,16Z,19Z)-Docosahexaenoic acid (R08180, EC 3.1.2.2). Catalysed by acyl-coenzyme A thioesterase 1/2/4: 132817840, 132817842, 132818174.
  Palmitoyl-CoA => Hexadecanoic acid. Palmitoyl-CoA + H2O <=> CoA + Hexadecanoic acid (R01274, EC 3.1.2.2). Catalysed by acyl-coenzyme A thioesterase 1/2/4: 132817840, 132817842, 132818174; acyl-coenzyme A thioesterase 7: acot7 (132833625).
  Palmitoyl-CoA => 3-Oxostearoyl-CoA + CO2 + CoA. Malonyl-CoA + Palmitoyl-CoA <=> 3-Oxostearoyl-CoA + CoA + CO2 (R07758, EC 2.3.1.199). Catalysed by elongation of very long chain fatty acids protein 6: 132816760, 132834980.
  3-Oxostearoyl-CoA + NADPH + H+ => NADP+ + 3-Hydroxyoctadecanoyl-CoA. 3-Oxostearoyl-CoA + NADPH + H+ <=> 3-Hydroxyoctadecanoyl-CoA + NADP+ (R07759, EC 1.1.1.330). Catalysed by 17beta-estradiol 17-dehydrogenase / very-long-chain 3-oxoacyl-CoA reductase: 132824494, 132835198.
  3-Hydroxyoctadecanoyl-CoA => (2E)-Octadecenoyl-CoA. 3-Hydroxyoctadecanoyl-CoA <=> (2E)-Octadecenoyl-CoA + H2O (R07760, EC 4.2.1.134). Catalysed by very-long-chain (3R)-3-hydroxyacyl-CoA dehydratase: hacd1 (132816112), hacd2 (132817730), hacd4 (132825647), hacd3 (132834372).
  NADPH + H+ + (2E)-Octadecenoyl-CoA => Stearoyl-CoA. (2E)-Octadecenoyl-CoA + NADPH + H+ <=> Stearoyl-CoA + NADP+ (R07761, EC 1.3.1.93). Catalysed by very-long-chain enoyl-CoA reductase: 132818831, tecrb (132835901).
  Stearoyl-CoA => Oleoyl-CoA. Stearoyl-CoA + 2 Ferrocytochrome b5 + Oxygen + 2 H+ <=> Oleoyl-CoA + 2 Ferricytochrome b5 + 2 H2O (R02222, EC 1.14.19.1). Catalysed by stearoyl-CoA desaturase (Delta-9 desaturase): 132816172, 132835075.
  Oleoyl-CoA => (9Z)-Octadecenoic acid. Oleoyl-CoA + H2O <=> CoA + (9Z)-Octadecenoic acid (R08176, EC 3.1.2.2). Catalysed by acyl-coenzyme A thioesterase 1/2/4: 132817840, 132817842, 132818174; acyl-coenzyme A thioesterase 7: acot7.
  Linoleoyl-CoA => gamma-Linolenoyl-CoA. Linoleoyl-CoA + 2 Ferrocytochrome b5 + Oxygen + 2 H+ <=> gamma-Linolenoyl-CoA + 2 Ferricytochrome b5 + 2 H2O (R03814, EC 1.14.19.3). Catalysed by acyl-CoA 6-desaturase (Delta-6 desaturase): 132824407.
  gamma-Linolenoyl-CoA => (6Z,9Z,12Z)-Octadecatrienoic acid. gamma-Linolenoyl-CoA + H2O <=> CoA + (6Z,9Z,12Z)-Octadecatrienoic acid (R08181, EC 3.1.2.2). Catalysed by acyl-coenzyme A thioesterase 1/2/4: 132817840, 132817842, 132818174; acyl-coenzyme A thioesterase 7: acot7.
  Linoleoyl-CoA => Linoleate. Linoleoyl-CoA + H2O <=> CoA + Linoleate (R08177, EC 3.1.2.2). Catalysed by acyl-coenzyme A thioesterase 1/2/4: 132817840, 132817842, 132818174; acyl-coenzyme A thioesterase 7: acot7.
  (9Z,12Z,15Z)-Octadecatrienoyl-CoA => (6Z,9Z,12Z,15Z)-Octadecatetraenoyl-CoA. (9Z,12Z,15Z)-Octadecatrienoyl-CoA + 2 Ferrocytochrome b5 + Oxygen + 2 H+ <=> (6Z,9Z,12Z,15Z)-Octadecatetraenoyl-CoA + 2 Ferricytochrome b5 + 2 H2O (R07933, EC 1.14.19.3). Catalysed by acyl-CoA 6-desaturase (Delta-6 desaturase): 132824407.
  (9Z,12Z,15Z)-Octadecatrienoyl-CoA => (9Z,12Z,15Z)-Octadecatrienoic acid. (9Z,12Z,15Z)-Octadecatrienoyl-CoA + H2O <=> CoA + (9Z,12Z,15Z)-Octadecatrienoic acid (R08178, EC 3.1.2.2). Catalysed by acyl-coenzyme A thioesterase 1/2/4: 132817840, 132817842, 132818174; acyl-coenzyme A thioesterase 7: acot7.
  Oleoyl-CoA => (6Z,9Z)-Octadecadienoyl-CoA. Oleoyl-CoA + 2 Ferrocytochrome b5 + Oxygen + 2 H+ <=> (6Z,9Z)-Octadecadienoyl-CoA + 2 Ferricytochrome b5 + 2 H2O (R12167, EC 1.14.19.3). Catalysed by acyl-CoA 6-desaturase (Delta-6 desaturase): 132824407.
  Stearoyl-CoA => Octadecanoic acid. Stearoyl-CoA + H2O <=> CoA + Octadecanoic acid (R08174, EC 3.1.2.2). Catalysed by acyl-coenzyme A thioesterase 1/2/4: 132817840, 132817842, 132818174; acyl-coenzyme A thioesterase 7: acot7.
  Eicosanoyl-CoA => Icosanoic acid. Eicosanoyl-CoA + H2O <=> CoA + Icosanoic acid (R08175, EC 3.1.2.2). Catalysed by acyl-coenzyme A thioesterase 1/2/4: 132817840, 132817842, 132818174.
  (9Z,12Z,15Z,18Z,21Z)-Tetracosapentaenoyl-CoA => (6Z,9Z,12Z,15Z,18Z,21Z)-Tetracosahexaenoyl-CoA. (9Z,12Z,15Z,18Z,21Z)-Tetracosapentaenoyl-CoA + 2 Ferrocytochrome b5 + Oxygen + 2 H+ <=> (6Z,9Z,12Z,15Z,18Z,21Z)-Tetracosahexaenoyl-CoA + 2 Ferricytochrome b5 + 2 H2O (R11110, EC 1.14.19.3). Catalysed by acyl-CoA 6-desaturase (Delta-6 desaturase): 132824407.
  (9Z,12Z,15Z,18Z)-Tetracosatetraenoyl-CoA => (6Z,9Z,12Z,15Z,18Z)-Tetracosapentaenoyl-CoA. (9Z,12Z,15Z,18Z)-Tetracosatetraenoyl-CoA + 2 Ferrocytochrome b5 + Oxygen + 2 H+ <=> (6Z,9Z,12Z,15Z,18Z)-Tetracosapentaenoyl-CoA + 2 Ferricytochrome b5 + 2 H2O (R11111, EC 1.14.19.3). Catalysed by acyl-CoA 6-desaturase (Delta-6 desaturase): 132824407.
  Icosenoyl-CoA => (8Z,11Z)-Icosadienoyl-CoA. Icosenoyl-CoA + 2 Ferrocytochrome b5 + Oxygen + 2 H+ <=> (8Z,11Z)-Icosadienoyl-CoA + 2 Ferricytochrome b5 + 2 H2O (R12168, EC 1.14.19.3). Catalysed by acyl-CoA 6-desaturase (Delta-6 desaturase): 132824407.
  (8Z,11Z)-Icosadienoyl-CoA => (5Z,8Z,11Z)-Icosatrienoyl-CoA. (8Z,11Z)-Icosadienoyl-CoA + 2 Ferrocytochrome b5 + Oxygen + 2 H+ <=> (5Z,8Z,11Z)-Icosatrienoyl-CoA + 2 Ferricytochrome b5 + 2 H2O (R12169, EC 1.14.19.44). Catalysed by acyl-CoA (8-3)-desaturase (Delta-5 desaturase): 132824406.
  (11Z,14Z,17Z)-Icosatrienoyl-CoA => (8Z,11Z,14Z,17Z)-Icosatetraenoyl-CoA. (11Z,14Z,17Z)-Icosatrienoyl-CoA + 2 Ferrocytochrome b5 + Oxygen + 2 H+ <=> (8Z,11Z,14Z,17Z)-Icosatetraenoyl-CoA + 2 Ferricytochrome b5 + 2 H2O (R12170, EC 1.14.19.3). Catalysed by acyl-CoA 6-desaturase (Delta-6 desaturase): 132824407.
  (8Z,11Z,14Z,17Z)-Icosatetraenoyl-CoA => (5Z,8Z,11Z,14Z,17Z)-Icosapentaenoyl-CoA. (8Z,11Z,14Z,17Z)-Icosatetraenoyl-CoA + 2 Ferrocytochrome b5 + Oxygen + 2 H+ <=> (5Z,8Z,11Z,14Z,17Z)-Icosapentaenoyl-CoA + 2 Ferricytochrome b5 + 2 H2O (R11060, EC 1.14.19.44). Catalysed by acyl-CoA (8-3)-desaturase (Delta-5 desaturase): 132824406.
  (5Z,8Z,11Z,14Z,17Z)-Icosapentaenoyl-CoA => (5Z,8Z,11Z,14Z,17Z)-Icosapentaenoic acid. (5Z,8Z,11Z,14Z,17Z)-Icosapentaenoyl-CoA + H2O <=> CoA + (5Z,8Z,11Z,14Z,17Z)-Icosapentaenoic acid (R08179, EC 3.1.2.2). Catalysed by acyl-coenzyme A thioesterase 1/2/4: 132817840, 132817842, 132818174.
  (11Z,14Z)-Icosadienoyl-CoA => 8,11,14-Eicosatrienoyl-CoA. (11Z,14Z)-Icosadienoyl-CoA + 2 Ferrocytochrome b5 + Oxygen + 2 H+ <=> 8,11,14-Eicosatrienoyl-CoA + 2 Ferricytochrome b5 + 2 H2O (R12171, EC 1.14.19.3). Catalysed by acyl-CoA 6-desaturase (Delta-6 desaturase): 132824407.
  8,11,14-Eicosatrienoyl-CoA => Dihomo-gamma-linolenate. 8,11,14-Eicosatrienoyl-CoA + H2O <=> CoA + Dihomo-gamma-linolenate (R08182, EC 3.1.2.2). Catalysed by acyl-coenzyme A thioesterase 1/2/4: 132817840, 132817842, 132818174.
  8,11,14-Eicosatrienoyl-CoA => Arachidonyl-CoA. 8,11,14-Eicosatrienoyl-CoA + 2 Ferrocytochrome b5 + Oxygen + 2 H+ <=> Arachidonyl-CoA + 2 Ferricytochrome b5 + 2 H2O (R11059, EC 1.14.19.44). Catalysed by acyl-CoA (8-3)-desaturase (Delta-5 desaturase): 132824406.
  Arachidonyl-CoA => Arachidonate. Arachidonyl-CoA + H2O <=> CoA + Arachidonate (R08183, EC 3.1.2.2). Catalysed by acyl-coenzyme A thioesterase 1/2/4: 132817840, 132817842, 132818174.
  Palmitoyl-CoA => Sapienoyl-CoA. Palmitoyl-CoA + 2 Ferrocytochrome b5 + Oxygen + 2 H+ <=> Sapienoyl-CoA + 2 Ferricytochrome b5 + 2 H2O (R12172, EC 1.14.19.3). Catalysed by acyl-CoA 6-desaturase (Delta-6 desaturase): 132824407.
  Palmitoyl-CoA => Palmitoleoyl-CoA. Palmitoyl-CoA + 2 Ferrocytochrome b5 + Oxygen + 2 H+ <=> Palmitoleoyl-CoA + 2 Ferricytochrome b5 + 2 H2O (R12173, EC 1.14.19.1). Catalysed by stearoyl-CoA desaturase (Delta-9 desaturase): 132816172, 132835075.

## Other genes on the map
  elovl2 (132832142): elongation of very long chain fatty acids protein 2 [K10205; EC 2.3.1.199]
  elovl5 (132834208): elongation of very long chain fatty acids protein 5 [K10244; EC 2.3.1.199]
  132819150: elongation of very long chain fatty acids protein 1-like [K10247; EC 2.3.1.199]
  132819124: elongation of very long chain fatty acids protein 4-like isoform X1 [K10249; EC 2.3.1.199]
  elovl4a (132831509): elongation of very long chain fatty acids protein 4a [K10249; EC 2.3.1.199]
  132835019: elongation of very long chain fatty acids protein 5-like [K10249; EC 2.3.1.199]
  elovl7a (132815031): elongation of very long chain fatty acids protein 7a [K10250; EC 2.3.1.199]

Name of this pathway: Biosynthesis of unsaturated fatty acids - Hemiscyllium ocellatum (epaulette shark)
KEGG pathway hoc01040
Class: Metabolism > Lipid metabolism

## Modules complete in this genome
  Fatty acid elongation in endoplasmic reticulum (M00415)
  beta-Oxidation, peroxisome, VLCFA (M00861)
